Carbohydrate metabolism > nucleotide sugar biosynthesis > UDP-L-arabinose biosynthesis > UDP-L-arabinose mutase
Avicennia marina, MapMan bin assignment (PLAZA 5.0)

Identifier: 3.13.7.3
Parent bin: Carbohydrate metabolism > nucleotide sugar biosynthesis > UDP-L-arabinose biosynthesis

Genes assigned to this bin (10):
MSTRG.11265, MSTRG.13454, MSTRG.2300, MSTRG.23861, MSTRG.2978, MSTRG.349, MSTRG.4608, MSTRG.771, MSTRG.9333, MSTRG.9589
